Organism: Pseudooceanicola atlanticus. Proteins placed by automatic annotation (unreviewed entries).

Sub-pathway: succinyl-CoA from propanoyl-CoA
Step 1 of 3: propionyl-CoA carboxylase (EC 6.4.1.3). Genes: ATO9_05900 (A0A0A0EHE8)
  propanoyl-CoA + hydrogencarbonate + ATP = (S)-methylmalonyl-CoA + ADP + phosphate + H(+) [RHEA:23720]

Pathway: propanoyl-CoA degradation (metabolic intermediate metabolism) in Pseudooceanicola atlanticus.
